CDP-diacylglycerol biosynthesis in Mucilaginibacter ginsenosidivorax

Class: Phospholipid metabolism. Proteins placed by automatic annotation (unreviewed entries).

Sub-pathway: CDP-diacylglycerol from sn-glycerol 3-phosphate
Step 3 of 3: phosphatidate cytidylyltransferase (EC 2.7.7.41). Genes: FSB76_13795 (A0A5B8W1X7)
  a 1,2-diacyl-sn-glycero-3-phosphate + CTP + H(+) = a CDP-1,2-diacyl-sn-glycerol + diphosphate [RHEA:16229]
